Glycolysis / Gluconeogenesis in Pseudomonas yangmingensis DSM 24213
Subsystem of EMBL GEMs Pseudomonas yangmingensis DSM 24213, a genome-scale metabolic model of Pseudomonas yangmingensis DSM 24213. It holds 14 reactions and 16 genes.
The model file names no subsystems; reactions are grouped by the subsystem or pathway that their identifiers have in BiGG, VMH, KEGG or MetaCyc, so a group may be only a fragment of its pathway.

1. Alcohol dehydrogenase (ethanol, NADP) (ALCD2y), EC 1.1.1.1, 1.1.1.184, 1.1.1.2
   Ethanol + NADP+ <-> Acetaldehyde + H+ + NADPH  (cytosol)
   Genes: WP_093473621.1

2. Enolase (ENO), EC 4.2.1.11
   D-Glycerate 2-phosphate <-> H2O + Phosphoenolpyruvate  (cytosol)
   Genes: WP_093473408.1

3. Hexokinase (D-glucose:ATP) (HEX1), EC 2.7.1.2
   ATP + D-Glucose -> ADP + D-Glucose 6-phosphate + H+  (cytosol)

4. Glucose-6-phosphate isomerase (PGI), EC 5.3.1.9
   D-Glucose 6-phosphate <-> D-Fructose 6-phosphate  (cytosol)
   Genes: WP_093476979.1

5. Phosphofructokinase (PFK), EC 2.7.1.11
   ATP + D-Fructose 6-phosphate -> ADP + D-Fructose 1,6-bisphosphate + H+  (cytosol)
   Genes: WP_093473572.1

6. Fructose-bisphosphate aldolase (FBA), EC 4.1.2.13
   D-Fructose 1,6-bisphosphate <-> Dihydroxyacetone phosphate + Glyceraldehyde 3-phosphate  (cytosol)
   Genes: WP_093472678.1

7. Triose-phosphate isomerase (TPI), EC 5.3.1.1
   Dihydroxyacetone phosphate <-> Glyceraldehyde 3-phosphate  (cytosol)
   Genes: WP_093477893.1

8. Glyceraldehyde-3-phosphate dehydrogenase (GAPD), EC 1.2.1.59
   Glyceraldehyde 3-phosphate + NAD+ + Phosphate <-> 3-Phospho-D-glyceroyl phosphate + H+ + NADH  (cytosol)
   Genes: WP_093473786.1 or WP_093474498.1

9. Glyceraldehyde-3-phosphate dehydrogenase (NAD(P)+) (phosphorylating) (GAPDi_nadp), EC 1.2.1.59
   3-Phospho-D-glyceroyl phosphate + H+ + NADPH -> Glyceraldehyde 3-phosphate + NADP+ + Phosphate  (cytosol)
   Genes: WP_093474498.1

10. Phosphoglycerate kinase (PGK), EC 2.7.2.3
   3-Phospho-D-glycerate + ATP <-> 3-Phospho-D-glyceroyl phosphate + ADP  (cytosol)
   Genes: WP_093472680.1

11. L-lactate dehydrogenase (LDH_L), EC 1.1.1.27
   L-Lactate + NAD+ <-> H+ + NADH + Pyruvate  (cytosol)
   Genes: WP_093476336.1

12. Pyruvate dehydrogenase (PDH), EC 2.3.1.12
   CoA + NAD+ + Pyruvate -> Acetyl-CoA + CO2 + NADH  (cytosol)
   Genes: WP_093477114.1 and WP_093477117.1 and WP_093477199.1

13. Phosphoenolpyruvate synthase (PPS), EC 2.7.9.2
   ATP + H2O + Pyruvate -> AMP + 2 H+ + Phosphoenolpyruvate + Phosphate  (cytosol)
   Genes: WP_093474116.1

14. Phosphoglycerate mutase (PGM), EC 5.4.2.12
   D-Glycerate 2-phosphate <-> 3-Phospho-D-glycerate  (cytosol)
   Genes: WP_093472877.1 or WP_093476659.1

Genes: WP_093473621.1, WP_093473408.1, WP_093472678.1, WP_093473786.1, WP_093474498.1, WP_093476336.1, WP_093477114.1, WP_093477117.1, WP_093477199.1, WP_093473572.1, WP_093476979.1, WP_093472680.1, WP_093472877.1, WP_093476659.1, WP_093474116.1, WP_093477893.1